A KEGG organism pathway
Organism: Gasterosteus aculeatus (three-spined stickleback) (Eukaryotes > Animals > Fishes > other Teleostei)
Derived from the reference map by orthology, which does not show that the pathway is active here.

Reaction sequence 1
1. Choline => Choline phosphate. ATP + Choline <=> ADP + Choline phosphate (R01021, EC 2.7.1.32). Catalysed by choline/ethanolamine kinase: chkb (120808835), chka (120809580).
2. Choline phosphate => CDP-choline. CTP + Choline phosphate <=> Diphosphate + CDP-choline (R01890, EC 2.7.7.15). Catalysed by choline-phosphate cytidylyltransferase: pcyt1ba (120811573), 120821585, pcyt1aa (120815938).
3. CDP-choline => Phosphatidylcholine. CDP-choline + 1,2-Diacyl-sn-glycerol <=> CMP + Phosphatidylcholine (R01321, EC 2.7.8.2). Catalysed by diacylglycerol cholinephosphotransferase: chpt1 (120817677); choline/ethanolamine phosphotransferase: cept1b (120835360).

Reaction sequence 2
1. Phosphatidylethanolamine => Phosphatidyl-N-methylethanolamine. S-Adenosyl-L-methionine + Phosphatidylethanolamine <=> S-Adenosyl-L-homocysteine + Phosphatidyl-N-methylethanolamine (R02056, EC 2.1.1.17). Catalysed by phosphatidylethanolamine/phosphatidyl-N-methylethanolamine N-methyltransferase: pemt (120819624).
2. Phosphatidyl-N-methylethanolamine => Phosphatidyl-N-dimethylethanolamine. S-Adenosyl-L-methionine + Phosphatidyl-N-methylethanolamine <=> S-Adenosyl-L-homocysteine + Phosphatidyl-N-dimethylethanolamine (R03424, EC 2.1.1.71). Catalysed by phosphatidylethanolamine/phosphatidyl-N-methylethanolamine N-methyltransferase: pemt.
3. Phosphatidyl-N-dimethylethanolamine => Phosphatidylcholine. S-Adenosyl-L-methionine + Phosphatidyl-N-dimethylethanolamine <=> S-Adenosyl-L-homocysteine + Phosphatidylcholine (R01320, EC 2.1.1.71). Catalysed by phosphatidylethanolamine/phosphatidyl-N-methylethanolamine N-methyltransferase: pemt.

Reaction sequence 3
1. Ethanolamine => Ethanolamine phosphate. ATP + Ethanolamine <=> ADP + Ethanolamine phosphate (R01468, EC 2.7.1.82). Catalysed by ethanolamine kinase: etnk2 (120835507), etnk1 (120817949), zgc:113516 (120809846); choline/ethanolamine kinase: chkb, chka.
2. Ethanolamine phosphate => CDP-ethanolamine. CTP + Ethanolamine phosphate <=> Diphosphate + CDP-ethanolamine (R02038, EC 2.7.7.14). Catalysed by ethanolamine-phosphate cytidylyltransferase: pcyt2 (120824798), 120828512.
3. CDP-ethanolamine => Phosphatidylethanolamine. CDP-ethanolamine + 1,2-Diacyl-sn-glycerol <=> CMP + Phosphatidylethanolamine (R02057, EC 2.7.8.1). Catalysed by ethanolaminephosphotransferase: selenoi (120807847); choline/ethanolamine phosphotransferase: cept1b.

Reaction sequence 4 (genes listed for only part of it)
1. Phosphatidate => CDP-diacylglycerol. CTP + Phosphatidate <=> Diphosphate + CDP-diacylglycerol (R01799, EC 2.7.7.41). Catalysed by phosphatidate cytidylyltransferase: cds1 (120830679), cds2 (120830776).
2. CDP-diacylglycerol => Phosphatidylserine. Reaction R01800. No gene is listed for this step.
3. Phosphatidylserine => Phosphatidylethanolamine. Phosphatidylserine <=> Phosphatidylethanolamine + CO2 (R02055, EC 4.1.1.65). Catalysed by phosphatidylserine decarboxylase: pisd (120831742).

Further reactions
* Choline => Acetylcholine. Acetyl-CoA + Choline <=> CoA + Acetylcholine (R01023, EC 2.3.1.6). Catalysed by choline O-acetyltransferase: 120819616, chata (120820971).
* Acetylcholine => Choline. Acetylcholine + H2O <=> Choline + Acetate (R01026, EC 3.1.1.7). Catalysed by acetylcholinesterase: ache (120822201), 120817112.
* Choline phosphate => Choline. Choline phosphate + H2O <=> Choline + Orthophosphate (R06871, EC 3.1.3.75). Catalysed by phosphoethanolamine/phosphocholine phosphatase: 120819233, phospho1 (120828454).
* Phosphatidylcholine => Phosphatidate. Phosphatidylcholine + H2O <=> Phosphatidate + Choline (R01310, EC 3.1.4.4). Catalysed by phospholipase D1/2: pld1a (120833442), 120812048, pld2 (120821943); phospholipase D3/4: 120832553, pld7 (120817223), pld3 (120824116).
* Phosphatidate => 1,2-Diacyl-sn-glycerol. Phosphatidate + H2O <=> 1,2-Diacyl-sn-glycerol + Orthophosphate (R02239, EC 3.1.3.4). Catalysed by phospholipid phosphatase: 120830862, plpp1a (120831999), plpp2a (120832659), plpp2b (120824229), 120824879, ppap2d (120827610), plpp3 (120814816), 120815689; phosphatidate phosphatase LPIN: 120835029, lpin1b (120807936), lpin2 (120816548), lpin1a (120810450), 120812082; diacylglycerol diphosphate phosphatase / phosphatidate phosphatase: plpp5 (120831192), plpp4 (120820760).
* 1,2-Diacyl-sn-glycerol => Phosphatidate. ATP + 1,2-Diacyl-sn-glycerol <=> ADP + Phosphatidate (R02240, EC 2.7.1.107). Catalysed by diacylglycerol kinase (ATP): 120833818, dgkh (120833925), dgkab (120835011), 120816270, dgkaa (120829418), dgkza (120816798), 120816927, dgke (120825105), dgkzb (120809666), dgki (120818423), dgkb (120810350).
* Phosphatidylcholine => 1-Acyl-sn-glycero-3-phosphocholine. Phosphatidylcholine + H2O <=> 1-Acyl-sn-glycero-3-phosphocholine + Fatty acid (R01315, EC 3.1.1.4). Catalysed by secretory phospholipase A2: pla2g3 (120831709), 120831982, 120830332, pla2g1b (120830660), pla2g12a (120824927), 120825705, proca1 (120826042), 120821017, 120821050, pla2g10 (120828517); phospholipase B1, membrane-associated: plb1 (120832966), 120807779; cytosolic phospholipase A2: pla2g4ab (120823990), 120828307; calcium-independent phospholipase A2: pla2g6 (120824588); HRAS-like suppressor 3: 120833445, rarres3l (120818246), 120818247, 120818248, plaat1l (120819691), 120814521.
* 1-Acyl-sn-glycero-3-phosphocholine => Phosphatidylcholine. Acyl-CoA + 1-Acyl-sn-glycero-3-phosphocholine <=> CoA + Phosphatidylcholine (R01318, EC 2.3.1.23). Catalysed by lysophosphatidylcholine acyltransferase / lyso-PAF acetyltransferase: lpcat2 (120833708), 120810600, lpcat1 (120826708); lysophospholipid acyltransferase: lpcat4 (120822049); lysophospholipid acyltransferase 5: lpcat3 (120810839).
* Phosphatidylcholine => 2-Acyl-sn-glycero-3-phosphocholine. Phosphatidylcholine + H2O <=> 2-Acyl-sn-glycero-3-phosphocholine + Fatty acid (R01316, EC 3.1.1.32). Catalysed by HRAS-like suppressor 3: 120833445, rarres3l, 120818247, 120818248, plaat1l, 120814521.
* Phosphatidylcholine => 1-Acyl-sn-glycero-3-phosphocholine. Phosphatidylcholine + Sterol <=> 1-Acyl-sn-glycero-3-phosphocholine + Steryl ester (R02114, EC 2.3.1.43). Catalysed by lecithin-cholesterol acyltransferase: lcat (120809156), 120812211.
* 1-Acyl-sn-glycero-3-phosphocholine => sn-Glycero-3-phosphocholine. 1-Acyl-sn-glycero-3-phosphocholine + H2O <=> sn-Glycero-3-phosphocholine + Fatty acid (R02746, EC 3.1.1.5). Catalysed by lysophospholipase I: lypla1 (120811770); lysophospholipase III: pla2g15 (120809157), 120812214; phospholipase B1, membrane-associated: plb1, 120807779; lysophospholipid hydrolase: pnpla7a (120831909), pnpla7b (120830455), pnpla6 (120825660).
* sn-Glycero-3-phosphocholine => sn-Glycerol 3-phosphate + Choline. sn-Glycero-3-phosphocholine + H2O <=> Choline + sn-Glycerol 3-phosphate (R01030, EC 3.1.4.2). Catalysed by glycerophosphocholine phosphodiesterase GPCPD1: gpcpd1 (120808384).
* sn-Glycerol 3-phosphate <=> Glycerone phosphate. sn-Glycerol 3-phosphate + NAD+ <=> Glycerone phosphate + NADH + H+ (R00842, EC 1.1.1.8). Catalysed by glycerol-3-phosphate dehydrogenase (NAD+): 120835442, 120829557, gpd1l (120810063), 120811156.
* Glycerone phosphate => Acylglycerone phosphate. Acyl-CoA + Glycerone phosphate <=> CoA + Acylglycerone phosphate (R01013, EC 2.3.1.42). Catalysed by glyceronephosphate O-acyltransferase: gnpat (120807794), gnpat2 (120807937).
* 1-Acyl-sn-glycerol 3-phosphate => Phosphatidate. Phosphatidate + CoA <=> 1-Acyl-sn-glycerol 3-phosphate + Acyl-CoA (R02241, EC 2.3.1.51). Catalysed by lysophosphatidate acyltransferase: agpat2 (120831986); lysocardiolipin and lysophospholipid acyltransferase: lclat1 (120832885); lysophospholipid acyltransferase 1/2: mboat2a (120832424), mboat1 (120810087), mboat2b (120814789); lysophosphatidic acid acyltransferase / lysophosphatidylinositol acyltransferase: agpat3 (120833910), agpat4 (120820427); lysophosphatidiate acyltransferase: agpat5 (120820632).
* sn-Glycerol 3-phosphate <=> Glycerone phosphate. sn-Glycerol 3-phosphate + FAD <=> Glycerone phosphate + FADH2 (R00848, EC 1.1.5.3). Catalysed by glycerol-3-phosphate dehydrogenase: gpd2 (120821942).
* sn-Glycerol 3-phosphate => 1-Acyl-sn-glycerol 3-phosphate. sn-Glycerol 3-phosphate + Acyl-CoA <=> 1-Acyl-sn-glycerol 3-phosphate + CoA (R00851, EC 2.3.1.15). Catalysed by glycerol-3-phosphate O-acyltransferase 1/2: gpat2 (120830496), gpam (120818949); glycerol-3-phosphate O-acyltransferase 3/4: 120832112, 120830393, agpat9l (120830568).
* CDP-glycerol => sn-Glycerol 3-phosphate. CDP-glycerol + H2O <=> CMP + sn-Glycerol 3-phosphate (R00855, EC 3.6.1.16). Catalysed by manganese-dependent ADP-ribose/CDP-alcohol diphosphatase: adprm (120819488).
* Phosphatidylcholine => Phosphatidylserine. Phosphatidylcholine + L-Serine <=> Phosphatidylserine + Choline (R07377). Catalysed by phosphatidylserine synthase 1: ptdss1a (120810045), ptdss1b (120826248).
* Phosphatidylserine => 2-Acyl-sn-glycero-3-phosphoserine. Phosphatidylserine + H2O <=> 2-Acyl-sn-glycero-3-phosphoserine + Fatty acid (R04034, EC 3.1.1.111, 3.1.1.32). Catalysed by phosphatidylserine sn-1 acylhydrolase: pla1a (120834343); HRAS-like suppressor 3: 120833445, rarres3l, 120818247, 120818248, plaat1l, 120814521.
* 2-Acyl-sn-glycero-3-phosphocholine => sn-Glycero-3-phosphocholine. 2-Acyl-sn-glycero-3-phosphocholine + H2O <=> sn-Glycero-3-phosphocholine + Fatty acid (R02747, EC 3.1.1.5). Catalysed by lysophospholipase II: lypla2 (120826342); phospholipase B1, membrane-associated: plb1, 120807779; lysophospholipid hydrolase: pnpla7a, pnpla7b, pnpla6.
* Phosphatidylethanolamine => Phosphatidate. Phosphatidylethanolamine + H2O <=> Ethanolamine + Phosphatidate (R02051, EC 3.1.4.4). Catalysed by phospholipase D1/2: pld1a, 120812048, pld2; phospholipase D3/4: 120832553, pld7, pld3.
* Ethanolamine phosphate => Acetaldehyde. Ethanolamine phosphate + H2O <=> Acetaldehyde + Ammonia + Orthophosphate (R00748, EC 4.2.3.2). Catalysed by ethanolamine-phosphate phospho-lyase: etnppl (120821495).
* Ethanolamine phosphate => N-Methylethanolamine phosphate. S-Adenosyl-L-methionine + Ethanolamine phosphate <=> S-Adenosyl-L-homocysteine + N-Methylethanolamine phosphate (R02037, EC 2.1.1.103). Catalysed by phosphoethanolamine N-methyltransferase: pmt (120818402).
* N-Methylethanolamine phosphate => Phosphodimethylethanolamine. S-Adenosyl-L-methionine + N-Methylethanolamine phosphate <=> S-Adenosyl-L-homocysteine + Phosphodimethylethanolamine (R06868, EC 2.1.1.103). Catalysed by phosphoethanolamine N-methyltransferase: pmt.
* Phosphodimethylethanolamine => Choline phosphate. S-Adenosyl-L-methionine + Phosphodimethylethanolamine <=> S-Adenosyl-L-homocysteine + Choline phosphate (R06869, EC 2.1.1.103). Catalysed by phosphoethanolamine N-methyltransferase: pmt.
* Ethanolamine phosphate => Ethanolamine. Ethanolamine phosphate + H2O <=> Ethanolamine + Orthophosphate (R06870, EC 3.1.3.75). Catalysed by phosphoethanolamine/phosphocholine phosphatase: 120819233, phospho1.
* Phosphatidylethanolamine => 1-Acyl-sn-glycero-3-phosphoethanolamine. Phosphatidylethanolamine + H2O <=> 1-Acyl-sn-glycero-3-phosphoethanolamine + Fatty acid (R02053, EC 3.1.1.4). Catalysed by secretory phospholipase A2: pla2g3, 120831982, 120830332, pla2g1b, pla2g12a, 120825705, proca1, 120821017, 120821050, pla2g10; phospholipase B1, membrane-associated: plb1, 120807779; cytosolic phospholipase A2: pla2g4ab, 120828307; calcium-independent phospholipase A2: pla2g6; HRAS-like suppressor 3: 120833445, rarres3l, 120818247, 120818248, plaat1l, 120814521.
* 1-Acyl-sn-glycero-3-phosphoethanolamine => sn-Glycero-3-phosphoethanolamine. 1-Acyl-sn-glycero-3-phosphoethanolamine + H2O <=> Fatty acid + sn-Glycero-3-phosphoethanolamine (R03416, EC 3.1.1.5). Catalysed by lysophospholipase I: lypla1; phospholipase B1, membrane-associated: plb1, 120807779; lysophospholipid hydrolase: pnpla7a, pnpla7b, pnpla6.
* sn-Glycero-3-phosphoethanolamine => Ethanolamine + sn-Glycerol 3-phosphate. sn-Glycero-3-phosphoethanolamine + H2O <=> Ethanolamine + sn-Glycerol 3-phosphate (R01470, EC 3.1.4.2). Catalysed by glycerophosphocholine phosphodiesterase GPCPD1: gpcpd1.
* 1-Acyl-sn-glycero-3-phosphoethanolamine => Phosphatidylethanolamine. Phosphatidylethanolamine + CoA <=> 1-Acyl-sn-glycero-3-phosphoethanolamine + Acyl-CoA (R04480, EC 2.3.1.23). Catalysed by lysophospholipid acyltransferase: lpcat4; lysophospholipid acyltransferase 5: lpcat3; lysophospholipid acyltransferase 1/2: mboat2a, mboat1, mboat2b.
* Phosphatidylethanolamine => 2-Acyl-sn-glycero-3-phosphoethanolamine. Phosphatidylethanolamine + H2O <=> 2-Acyl-sn-glycero-3-phosphoethanolamine + Fatty acid (R02054, EC 3.1.1.32). Catalysed by HRAS-like suppressor 3: 120833445, rarres3l, 120818247, 120818248, plaat1l, 120814521.
* 2-Acyl-sn-glycero-3-phosphoethanolamine => sn-Glycero-3-phosphoethanolamine. 2-Acyl-sn-glycero-3-phosphoethanolamine + H2O <=> Fatty acid + sn-Glycero-3-phosphoethanolamine (R03417, EC 3.1.1.5). Catalysed by lysophospholipase II: lypla2; phospholipase B1, membrane-associated: plb1, 120807779; lysophospholipid hydrolase: pnpla7a, pnpla7b, pnpla6.
* Phosphatidylethanolamine => Phosphatidylserine. Phosphatidylethanolamine + L-Serine <=> Phosphatidylserine + Ethanolamine (R07376, EC 2.7.8.29). Catalysed by phosphatidylserine synthase 2: ptdss2 (120809238).
* CDP-diacylglycerol => Phosphatidylglycerophosphate. CDP-diacylglycerol + sn-Glycerol 3-phosphate <=> CMP + Phosphatidylglycerophosphate (R01801, EC 2.7.8.5). Catalysed by CDP-diacylglycerol---glycerol-3-phosphate 3-phosphatidyltransferase: 120819526.
* CDP-diacylglycerol + Phosphatidylglycerol => Cardiolipin. Phosphatidylglycerol + CDP-diacylglycerol <=> Cardiolipin + CMP (R02030, EC 2.7.8.41). Catalysed by cardiolipin synthase (CMP-forming): crls1 (120820536).
* Monolysocardiolipin => Cardiolipin. Acyl-CoA + Monolysocardiolipin <=> CoA + Cardiolipin (R09037, EC 2.3.1.-). Catalysed by monolysocardiolipin acyltransferase: taz (120829285); lysocardiolipin and lysophospholipid acyltransferase: lclat1.
* CDP-diacylglycerol => 1-Phosphatidyl-D-myo-inositol. CDP-diacylglycerol + myo-Inositol <=> CMP + 1-Phosphatidyl-D-myo-inositol (R01802, EC 2.7.8.11). Catalysed by CDP-diacylglycerol--inositol 3-phosphatidyltransferase: cdipt (120827912).
* 1-Acylglycerophosphoinositol => 1-Phosphatidyl-D-myo-inositol. Acyl-CoA + 1-Acylglycerophosphoinositol <=> CoA + 1-Phosphatidyl-D-myo-inositol (R09034, EC 2.3.1.-). Catalysed by lysocardiolipin and lysophospholipid acyltransferase: lclat1; lysophospholipid acyltransferase 7: mboat7 (120811050); lysophosphatidic acid acyltransferase / lysophosphatidylinositol acyltransferase: agpat3, agpat4.
* 1-Acyl-sn-glycero-3-phosphoserine => Phosphatidylserine. Acyl-CoA + 1-Acyl-sn-glycero-3-phosphoserine <=> CoA + Phosphatidylserine (R09035, EC 2.3.1.-). Catalysed by lysophospholipid acyltransferase: lpcat4; lysophospholipid acyltransferase 5: lpcat3; lysophospholipid acyltransferase 1/2: mboat2a, mboat1, mboat2b.
* 1-Acyl-sn-glycero-3-phosphoglycerol => Phosphatidylglycerol. Acyl-CoA + 1-Acyl-sn-glycero-3-phosphoglycerol <=> CoA + Phosphatidylglycerol (R09036, EC 2.3.1.-). Catalysed by lysophosphatidylcholine acyltransferase / lyso-PAF acetyltransferase: lpcat2, 120810600, lpcat1; lysophospholipid acyltransferase: lpcat4; lysocardiolipin and lysophospholipid acyltransferase: lclat1; lysophosphatidylglycerol acyltransferase 1: lpgat1 (120808010).

Compounds on the reference map, across all species
Acyl-CoA; L-Serine; Acetaldehyde; sn-Glycerol 3-phosphate; Glycerone phosphate; Choline; Phosphatidylcholine; Ethanolamine; CDP-diacylglycerol; CDP-choline; Phosphatidylglycerol; Ethanolamine phosphate; Phosphatidylethanolamine; Phosphatidate; CDP-glycerol; CDP-ethanolamine; Choline phosphate; sn-Glycerol 1-phosphate; 1,2-Diacyl-sn-glycerol; sn-Glycero-3-phosphocholine; 1-Acyl-sn-glycerol 3-phosphate; 1-Phosphatidyl-D-myo-inositol; N-Methylethanolamine phosphate; sn-Glycero-3-phosphoethanolamine; Phosphatidyl-N-methylethanolamine; Acetylcholine; Phosphatidylserine; Acylglycerone phosphate; 1-Acylglycerophosphoinositol; L-Serine-phosphoethanolamine; Phosphatidylglycerophosphate; 2-Acyl-sn-glycerol 3-phosphate; 1-Acyl-sn-glycero-3-phosphocholine; 2-Acyl-sn-glycero-3-phosphocholine; Phosphatidyl-N-dimethylethanolamine; 1-Acyl-sn-glycero-3-phosphoethanolamine; 3-(O-Geranylgeranyl)-sn-glycerol 1-phosphate; 2,3-Bis-(O-geranylgeranyl)-sn-glycerol 1-phosphate; 2-Acyl-sn-glycero-3-phosphoethanolamine; 2-Acyl-sn-glycero-3-phosphoserine; Aminoacyl-phosphatidylglycerol; Cardiolipin; Triethanolamine; Diethanolamine; Phosphodimethylethanolamine; CDP-2,3-bis-(O-geranylgeranyl)-sn-glycerol; 1-Acyl-sn-glycero-3-phosphoserine; 1-Acyl-sn-glycero-3-phosphoglycerol; Monolysocardiolipin; Diacylglycerylhomoserine; Diacylglyceryl-N,N,N-trimethylhomoserine; 2,3-Bis-(O-geranylgeranyl)-sn-glycero-1-phospho-L-serine; 2,3-Bis-(O-phytanyl)-sn-glycerol 1-phosphate; Heptaprenylglyceryl phosphate; Heptaprenylglycerol; Diacetylheptaprenylglycerol

The pathway described above: Glycerophospholipid metabolism - Gasterosteus aculeatus (three-spined stickleback)
KEGG pathway gat00564
Class: Metabolism > Lipid metabolism

Modules complete in this genome
* Phosphatidylcholine (PC) biosynthesis, choline => PC (M00090)
* Phosphatidylcholine (PC) biosynthesis, PE => PC (M00091)
* Phosphatidylethanolamine (PE) biosynthesis, ethanolamine => PE (M00092)

Related pathways
* Glycolysis / Gluconeogenesis; Glycine, serine and threonine metabolism; Glycerolipid metabolism; Inositol phosphate metabolism; Glycosylphosphatidylinositol (GPI)-anchor biosynthesis; Ether lipid metabolism; Pyruvate metabolism
